Organism: Elaeis guineensis
Source: MapMan bin assignment (PLAZA 5.0)

Component MAC5 (2):
p5.00_sc00019_p0199, p5.00_sc00077_p0089

Component Bud13 (1):
p5.00_sc00013_p0124

Component SKIP/MAC6 (2):
p5.00_sc00049_p0147, p5.00_sc00068_p0090

Component MAC7 (1):
p5.00_sc00054_p0028

Component ISY1/MAC8 (2):
p5.00_sc00012_p0134, p5.00_sc00120_p0031

Component SYF1/MAC9 (1):
p5.00_sc00033_p0006

Component CRN/MAC10 (1):
p5.00_sc00050_p0067

Component SYF2 (1):
p5.00_sc00021_p0050

Component MOS2 (2):
p5.00_sc00002_p0477, p5.00_sc00508_p0016

Component Bud31 (1):
p5.00_sc00012_p0038

MapMan bin: RNA processing > pre-mRNA splicing > spliceosome-associated non-snRNP MOS4-associated complex (MAC) > associated components
Identifier: 16.2.5.2
Parent bin: RNA processing > pre-mRNA splicing > spliceosome-associated non-snRNP MOS4-associated complex (MAC)
Child terms with annotated genes: RNA processing > pre-mRNA splicing > spliceosome-associated non-snRNP MOS4-associated complex (MAC) > associated components > component MAC5 (2); RNA processing > pre-mRNA splicing > spliceosome-associated non-snRNP MOS4-associated complex (MAC) > associated components > component Bud13 (1); RNA processing > pre-mRNA splicing > spliceosome-associated non-snRNP MOS4-associated complex (MAC) > associated components > component SKIP/MAC6 (2); RNA processing > pre-mRNA splicing > spliceosome-associated non-snRNP MOS4-associated complex (MAC) > associated components > component MAC7 (1); RNA processing > pre-mRNA splicing > spliceosome-associated non-snRNP MOS4-associated complex (MAC) > associated components > component ISY1/MAC8 (2); RNA processing > pre-mRNA splicing > spliceosome-associated non-snRNP MOS4-associated complex (MAC) > associated components > component SYF1/MAC9 (1); RNA processing > pre-mRNA splicing > spliceosome-associated non-snRNP MOS4-associated complex (MAC) > associated components > component CRN/MAC10 (1); RNA processing > pre-mRNA splicing > spliceosome-associated non-snRNP MOS4-associated complex (MAC) > associated components > component SYF2 (1); RNA processing > pre-mRNA splicing > spliceosome-associated non-snRNP MOS4-associated complex (MAC) > associated components > component MOS2 (2); RNA processing > pre-mRNA splicing > spliceosome-associated non-snRNP MOS4-associated complex (MAC) > associated components > component Bud31 (1)
